Target: Herpud2
Organism: Mus musculus (translated from human by orthology)
Evidence: text mining, prediction, high-throughput screens or automatic expansion of pathway diagrams; not curated as such by hand
Identifier: Q9JJC9
Protein name: Homocysteine-responsive endoplasmic reticulum-resident ubiquitin-like domain member 2 protein

Text-mined or predicted regulation:
Transcription factors without a cited paper, each regulates transcription of Herpud2: Cebpa, E2f1, E2f4, Egr1, Esr1, Ets1, Fos, Foxa1, Foxp1, Gata3, Hif1a, Hnf4a, Mitf, Sox2, Stat1, Tfap2c, Tp53 [PAZAR, DoRothEA confidence D]; Ctcf [ARACNe-GTEx, PAZAR, DoRothEA confidence D]